Organism: Eudyptes sclateri. Proteins placed by automatic annotation (unreviewed entries).

Member: palmitoyl-CoA hydrolase (EC 3.1.2.2). Genes: Acot11 (FQV14_0010331, A0A8J4K0L6)
  hexadecanoyl-CoA + H2O = hexadecanoate + CoA + H(+) [RHEA:16645]
  tetradecanoyl-CoA + H2O = tetradecanoate + CoA + H(+) [RHEA:40119]
  dodecanoyl-CoA + H2O = dodecanoate + CoA + H(+) [RHEA:30135]
  butanoyl-CoA + H2O = butanoate + CoA + H(+) [RHEA:40111]
Member. Genes: ACOT12 (FQV14_0014318, A0A8J4NES1)
  butanoyl-CoA + H2O = butanoate + CoA + H(+) [RHEA:40111]

Pathway: fatty acid metabolism (lipid metabolism) in Eudyptes sclateri.
